# secondary metabolism > sulfur-containing > glucosinolates > synthesis > aliphatic

Organism: Physcomitrium patens
Source: MapMan bin assignment (MapMan 3, cosmoss V1.6)

secondary metabolism > sulfur-containing > glucosinolates > synthesis > aliphatic > branched-chain amino acid aminotransferase  (BCAT/MAAT) (3):
Pp1s25_170V6.1, Pp1s110_37V6.1, Pp1s141_83V6.1

secondary metabolism > sulfur-containing > glucosinolates > synthesis > aliphatic > benzoate-CoA ligase (3):
- Pp1s220_60V6.1
- Pp1s7_313V6.1
- Pp1s7_313V6.2

secondary metabolism > sulfur-containing > glucosinolates > synthesis > aliphatic > methylthioalkylmalate isomerase large subunit (MAM-IL) (1):
Pp1s227_66V6.1

secondary metabolism > sulfur-containing > glucosinolates > synthesis > aliphatic > methylthioalkylmalate dehydrogenase (MAM-D) (1):
Pp1s12_40V6.1

Identifier: 16.5.1.1.1
Parent bin: secondary metabolism > sulfur-containing > glucosinolates > synthesis
Child terms with annotated genes: secondary metabolism > sulfur-containing > glucosinolates > synthesis > aliphatic > branched-chain amino acid aminotransferase  (BCAT/MAAT) (3); secondary metabolism > sulfur-containing > glucosinolates > synthesis > aliphatic > benzoate-CoA ligase (3); secondary metabolism > sulfur-containing > glucosinolates > synthesis > aliphatic > methylthioalkylmalate isomerase large subunit (MAM-IL) (1); secondary metabolism > sulfur-containing > glucosinolates > synthesis > aliphatic > methylthioalkylmalate dehydrogenase (MAM-D) (1)
